MapMan bin: Protein modification > phosphorylation > TKL protein kinase superfamily > protein kinase (LRR-VII)
Species: Spirodela polyrhiza
Database: MapMan bin assignment (PLAZA 5.0)
Identifier: 18.4.1.7
Parent bin: Protein modification > phosphorylation > TKL protein kinase superfamily

Genes assigned to this bin (8):
Spipo12G0045100 Spipo16G0022400 Spipo17G0019200 Spipo19G0007200 Spipo1G0059700 Spipo29G0013500 Spipo3G0005600 Spipo6G0058800
